Organism: Physcomitrium patens
Source: MapMan bin assignment (PLAZA 5.0)

Component TRAPPC1/BET5 (1):
Pp3c12_8100

Component TRAPPC2/TRS20 (1):
LOC112291163

Component TRAPPC3/BET3 (2):
- Pp3c2_32190
- Pp3c6_29730

Component TRAPPC4/TRS23 (2):
LOC112292093 Pp3c9_17970

Component TRAPPC5/TRS31 (2):
- Pp3c22_3220
- LOC112272678 (uncharacterized LOC112272678)

Component TRAPPC6/TRS33 (2):
LOC112280791, Pp3c13_13330

MapMan bin: Vesicle trafficking > ER export trafficking > vesicle tethering > TRAPP-I tethering complex
Identifier: 22.1.3.1
Parent bin: Vesicle trafficking > ER export trafficking > vesicle tethering
Child terms with annotated genes: Vesicle trafficking > ER export trafficking > vesicle tethering > TRAPP-I tethering complex > component TRAPPC1/BET5 (1); Vesicle trafficking > ER export trafficking > vesicle tethering > TRAPP-I tethering complex > component TRAPPC2/TRS20 (1); Vesicle trafficking > ER export trafficking > vesicle tethering > TRAPP-I tethering complex > component TRAPPC3/BET3 (2); Vesicle trafficking > ER export trafficking > vesicle tethering > TRAPP-I tethering complex > component TRAPPC4/TRS23 (2); Vesicle trafficking > ER export trafficking > vesicle tethering > TRAPP-I tethering complex > component TRAPPC5/TRS31 (2); Vesicle trafficking > ER export trafficking > vesicle tethering > TRAPP-I tethering complex > component TRAPPC6/TRS33 (2)
